Organism: Allonocardiopsis opalescens. Proteins placed by automatic annotation (unreviewed entries).

Member: assimilatory sulfite reductase (ferredoxin) (EC 1.8.7.1). Genes: CLV72_108261 (A0A2T0PXJ5)
  hydrogen sulfide + 6 oxidized [2Fe-2S]-[ferredoxin] + 3 H2O = sulfite + 6 reduced [2Fe-2S]-[ferredoxin] + 7 H(+) [RHEA:23132]

Pathway: nitrate reduction (assimilation) (nitrogen metabolism) in Allonocardiopsis opalescens.
